Histidine metabolism - Haliotis rufescens (red abalone)
KEGG pathway hrf00340
Organism: Haliotis rufescens (red abalone) (Eukaryotes > Animals > other Protostomes > Mollusks)
Projected from a reference pathway through KEGG orthologs, so not all of it need apply to this organism.
Class: Metabolism > Amino acid metabolism

Histidine degradation, histidine => N-formiminoglutamate => glutamate (module M00045, complete in this genome):
Step 1: L-Histidine => Urocanate. L-Histidine <=> Urocanate + Ammonia (R01168, EC 4.3.1.3). Catalysed by histidine ammonia-lyase: 124136175.
Step 2: Urocanate => 4-Imidazolone-5-propanoate. 4-Imidazolone-5-propanoate <=> Urocanate + H2O (R02914, EC 4.2.1.49). Catalysed by urocanate hydratase: 124136119.
Step 3: 4-Imidazolone-5-propanoate => N-Formimino-L-glutamate. 4-Imidazolone-5-propanoate + H2O <=> N-Formimino-L-glutamate (R02288, EC 3.5.2.7). Catalysed by imidazolonepropionase: 124136189.
Step 4: N-Formimino-L-glutamate => N-Formyl-L-glutamate. Reaction R02286. No gene is listed for this step.
Step 5: N-Formyl-L-glutamate => L-Glutamate. Reaction R00525. No gene is listed for this step.
Alternative to steps 4-5: N-Formimino-L-glutamate <=> L-Glutamate. 5-Formiminotetrahydrofolate + L-Glutamate <=> Tetrahydrofolate + N-Formimino-L-glutamate (R02287, EC 2.1.2.5). Catalysed by glutamate formiminotransferase / formiminotetrahydrofolate cyclodeaminase: 124144311.

Further reactions:
S-(Hercyn-2-yl)-L-cysteine S-oxide => Ergothioneine. S-(Hercyn-2-yl)-L-cysteine S-oxide + Reduced acceptor <=> Ergothioneine + Pyruvate + Ammonia + Acceptor (R11023, EC 4.4.1.36). Catalysed by hercynylcysteine S-oxide lyase: 124142777, 124142778, 124142781.
Imidazole-4-acetaldehyde => Imidazole-4-acetate. Imidazole-4-acetaldehyde + NAD+ + H2O <=> Imidazole-4-acetate + NADH + H+ (R04065, EC 1.2.1.3). Catalysed by aldehyde dehydrogenase (NAD+): 124122857, 124147017, 124149938; aldehyde dehydrogenase family 9 member A1: 124146729; aldehyde dehydrogenase family 7 member A1: 124113398.
Carnosine => L-Histidine. Carnosine + H2O <=> beta-Alanine + L-Histidine (R01166, EC 3.4.13.18). Catalysed by cytosolic nonspecific dipeptidase: 124149788.
L-Histidine => Histamine. L-Histidine <=> Histamine + CO2 (R01167, EC 4.1.1.22). Catalysed by histidine decarboxylase: 124131219.
Histamine => Imidazole-4-acetaldehyde. Histamine + Oxygen + H2O <=> Imidazole-4-acetaldehyde + Ammonia + Hydrogen peroxide (R02150, EC 1.4.3.22). Catalysed by diamine oxidase: 124113939, 124117460, 124117462, 124117463, 124117472, 124117480, 124123687, 124146804, 124146827, 124149720.
N-Methylhistamine => Methylimidazole acetaldehyde. N-Methylhistamine + H2O + Oxygen <=> Methylimidazole acetaldehyde + Ammonia + Hydrogen peroxide (R04674, EC 1.4.3.22, 1.4.3.4). Catalysed by monoamine oxidase: 124118096, 124130885, 124144532, 124144533, 124144534; diamine oxidase: 124113939, 124117460, 124117462, 124117463, 124117472, 124117480, 124123687, 124146804, 124146827, 124149720.
Methylimidazole acetaldehyde => Methylimidazoleacetic acid. Methylimidazole acetaldehyde + NAD+ + H2O <=> Methylimidazoleacetic acid + NADH + H+ (R04996, EC 1.2.1.5). Catalysed by aldehyde dehydrogenase (NAD(P)+): 124111436.
Carnosine => beta-Alanyl-N(pi)-methyl-L-histidine. S-Adenosyl-L-methionine + Carnosine <=> S-Adenosyl-L-homocysteine + beta-Alanyl-N(pi)-methyl-L-histidine (R02144, EC 2.1.1.22). Catalysed by carnosine N-methyltransferase: 124113201.

Modules complete in this genome:
Histidine degradation, histidine => N-formiminoglutamate => glutamate (M00045)
